L-histidine degradation into L-glutamate in Mandrillus leucophaeus

Class: Amino-acid degradation. Proteins placed by automatic annotation (unreviewed entries).

Sub-pathway: N-formimidoyl-L-glutamate from L-histidine
Step 1 of 3: histidine ammonia-lyase (EC 4.3.1.3). Genes: ENSMLEG00000040754.1 (A0A2K5ZZ86)
  L-histidine = trans-urocanate + NH4(+) [RHEA:21232]
Step 2 of 3: urocanate hydratase (EC 4.2.1.49). Genes: ENSMLEG00000012337.1 (A0A2K5XI14)
  4-imidazolone-5-propanoate = trans-urocanate + H2O [RHEA:13101]

Not placed at a step:
Other members. Genes: ENSMLEG00000008656.1 (A0A2K5XFU0), ENSMLEG00000031240.1 (A0A2K5YF04)
